A KEGG organism pathway
Organism: Neisseria mucosa FDAARGOS_260 (Prokaryotes > Bacteria > Betaproteobacteria > Neisseria)
Derived from the reference map by orthology, which does not show that the pathway is active here.

[Reaction sequence 1]
(1) D-Glucose 1-phosphate => dTDP-glucose. dTTP + D-Glucose 1-phosphate <=> Diphosphate + dTDP-glucose (R02328, EC 2.7.7.24). Catalysed by glucose-1-phosphate thymidylyltransferase: rfbA (A6J88_01390).
(2) dTDP-glucose => dTDP-4-oxo-6-deoxy-D-glucose. dTDP-glucose <=> dTDP-4-oxo-6-deoxy-D-glucose + H2O (R06513, EC 4.2.1.46). Catalysed by dTDP-glucose 4,6-dehydratase: rfbB (A6J88_01385).
(3) dTDP-4-oxo-6-deoxy-D-glucose <=> dTDP-4-dehydro-beta-L-rhamnose (R06514, EC 5.1.3.13). Catalysed by dTDP-4-dehydrorhamnose 3,5-epimerase: rfbC (A6J88_13320).
(4) dTDP-4-dehydro-beta-L-rhamnose => dTDP-L-rhamnose. dTDP-L-rhamnose + NADP+ <=> dTDP-4-dehydro-beta-L-rhamnose + NADPH + H+ (R02777, EC 1.1.1.133). Catalysed by dTDP-4-dehydrorhamnose reductase: rfbD (A6J88_11985).

[Further reactions]
  UDP-N-acetyl-alpha-D-glucosamine => UDP-2-acetamido-4-dehydro-2,6-dideoxyglucose. UDP-N-acetyl-alpha-D-glucosamine <=> UDP-2-acetamido-4-dehydro-2,6-dideoxyglucose + H2O (R10266, EC 4.2.1.135). Catalysed by UDP-N-acetylglucosamine 4,6-dehydratase: A6J88_04730.
  CDP-4-dehydro-6-deoxy-D-glucose => CDP-4-dehydro-3,6-dideoxy-D-glucose. CDP-4-dehydro-3,6-dideoxy-D-glucose + NAD+ + H2O <=> CDP-4-dehydro-6-deoxy-D-glucose + NADH + H+ (R03391, EC 1.17.1.1). Catalysed by CDP-4-dehydro-6-deoxyglucose reductase, E3: A6J88_09775.
  CDP-4-dehydro-6-deoxy-D-glucose => CDP-4-dehydro-3,6-dideoxy-D-glucose. CDP-4-dehydro-3,6-dideoxy-D-glucose + NADP+ + H2O <=> CDP-4-dehydro-6-deoxy-D-glucose + NADPH + H+ (R03392, EC 1.17.1.1). Catalysed by CDP-4-dehydro-6-deoxyglucose reductase, E3: A6J88_09775.
  UDP-N-acetyl-alpha-D-glucosamine => UDP-N-acetyl-2-amino-2-deoxy-D-glucuronate. UDP-N-acetyl-alpha-D-glucosamine + 2 NAD+ + H2O <=> UDP-N-acetyl-2-amino-2-deoxy-D-glucuronate + 2 NADH + 2 H+ (R00421, EC 1.1.1.136). Catalysed by UDP-N-acetyl-D-glucosamine dehydrogenase: A6J88_04790.
  UDP-N-acetyl-2-amino-2-deoxy-D-glucuronate => UDP-2-acetamido-2-deoxy-alpha-D-ribo-hex-3-uluronate. UDP-N-acetyl-2-amino-2-deoxy-D-glucuronate + NAD+ <=> UDP-2-acetamido-2-deoxy-alpha-D-ribo-hex-3-uluronate + NADH + H+ (R10140, EC 1.1.1.335). Catalysed by UDP-N-acetyl-2-amino-2-deoxyglucuronate dehydrogenase: A6J88_04690.
  D-Glucose 1-phosphate <=> UDP-glucose. UTP + D-Glucose 1-phosphate <=> Diphosphate + UDP-glucose (R00289, EC 2.7.7.9). Catalysed by UTP--glucose-1-phosphate uridylyltransferase: galU (A6J88_12985).
  N-Acetyl-alpha-D-glucosamine 1-phosphate => UDP-N-acetyl-alpha-D-glucosamine. UTP + N-Acetyl-alpha-D-glucosamine 1-phosphate <=> Diphosphate + UDP-N-acetyl-alpha-D-glucosamine (R00416, EC 2.7.7.23). Catalysed by bifunctional UDP-N-acetylglucosamine pyrophosphorylase / glucosamine-1-phosphate N-acetyltransferase: glmU (A6J88_03390).

[Compounds on the reference map, across all species]
UDP-glucose; UDP-N-acetyl-alpha-D-glucosamine; UDP-alpha-D-galactose; D-Fructose 6-phosphate; GDP-mannose; D-Glucose 1-phosphate; CMP-N-acetylneuraminate; UDP-glucuronate; UDP-N-acetyl-D-galactosamine; N-Acetylneuraminate; D-Mannose 6-phosphate; GDP-L-fucose; CDP-glucose; UDP-D-galacturonate; D-Mannose 1-phosphate; N-Acetyl-D-mannosamine; dTDP-4-dehydro-beta-L-rhamnose; dTDP-glucose; UDP-N-acetyl-D-mannosamine; CDP-4-dehydro-6-deoxy-D-glucose; GDP-4-dehydro-6-deoxy-D-mannose; CDP-abequose; UDP-L-iduronate; GDP-6-deoxy-D-talose; GDP-6-deoxy-D-mannose; dTDP-6-deoxy-beta-L-talose; dTDP-L-rhamnose; CDP-3,6-dideoxy-D-glucose; CDP-3,6-dideoxy-D-mannose; UDP-alpha-D-galactofuranose; dTDP-4-amino-4,6-dideoxy-D-glucose; CDP-4-dehydro-3,6-dideoxy-D-glucose; dTDP-4-amino-4,6-dideoxy-D-galactose; N-Acetyl-alpha-D-glucosamine 1-phosphate; UDP-N-acetyl-2-amino-2-deoxy-D-glucuronate; UDP-2-acetamido-4-dehydro-2,6-dideoxyglucose; UDP-2-acetamido-4-amino-2,4,6-trideoxy-alpha-D-glucose; dTDP-4-acetamido-4,6-dideoxy-D-glucose; UDP-N-acetyl-D-mannosaminouronate; dTDP-D-fucose; dTDP-4-oxo-6-deoxy-D-glucose; dTDP-3-oxo-6-deoxy-D-glucose; dTDP-3-amino-3,6-dideoxy-D-glucose; UDP-N-acetyl-D-galactosaminuronic acid; CDP-4-dehydro-3,6-dideoxy-D-glucose epimer; CDP-ascarylose; UDP-2,3-diacetamido-2,3-dideoxy-alpha-D-glucuronate; UDP-2,3-diacetamido-2,3-dideoxy-alpha-D-mannuronate; UDP-2-acetamido-2,6-dideoxy-beta-L-arabino-hexos-4-ulose; dTDP-3-amino-3,6-dideoxy-alpha-D-galactopyranose; dTDP-3-dehydro-6-deoxy-alpha-D-galactopyranose; UDP-4-amino-4,6-dideoxy-N-acetyl-beta-L-altrosamine; UDP-2,4-bis(acetamido)-2,4,6-trideoxy-beta-L-altropyranose; 2,4-Bis(acetamido)-2,4,6-trideoxy-beta-L-altropyranose; Pseudaminic acid; CMP-pseudaminic acid; dTDP-3-acetamido-3,6-dideoxy-alpha-D-galactopyranose; UDP-2-acetamido-3-amino-2,3-dideoxy-alpha-D-glucuronate; UDP-2-acetamido-2-deoxy-alpha-D-ribo-hex-3-uluronate; dTDP-4-acetamido-4,6-dideoxy-alpha-D-galactose; GDP-4-dehydro-3,6-dideoxy-alpha-D-mannose; GDP-beta-L-colitose; GDP-4-amino-4,6-dideoxy-alpha-D-mannose; GDP-4-acetamido-4,6-dideoxy-alpha-D-mannose; dTDP-alpha-D-fucofuranose; UDP-2-acetamido-2,6-dideoxy-beta-L-talose; UDP-2-acetamido-2,6-dideoxy-beta-L-lyxo-4-hexulose; UDP-N-acetyl-beta-L-fucosamine; UDP-2-acetamido-2-deoxy-alpha-D-galacturonamide; UDP-2,3-dideoxy-2-acetamido-3-acetamidino-alpha-D-mannuronic acid; UDP-2-acetamido-4-(D-alanylamino)-2,4,6-trideoxy-alpha-D-glucopyranose; UDP-2-acetamido-4-(D-alanylamino)-2,4,6-trideoxy-alpha-D-mannopyranose; 2-Acetamido-4-(D-alanylamino)-2,4,6-trideoxy-D-mannopyranose; 5-N-Acetyl-7-N-(D-alanyl)-legionaminic acid; CMP-5-N-acetyl-7-N-(D-alanyl)-legionaminic acid; UDP-2,4-diacetamido-2,4,6-trideoxy-beta-L-idose; UDP-2,4-diacetamido-2,4,6-trideoxy-beta-L-gulose; 2,4-Diacetamido-2,4,6-trideoxy-beta-L-gulose; 5,7-Diacetamido-3,5,7,9-tetradeoxy-L-glycero-D-galacto-non-2-ulosonic acid; CMP-5,7-diacetamido-3,5,7,9-tetradeoxy-L-glycero-D-galacto-non-2-ulosonic acid; dTDP-3-acetamido-3,6-dideoxy-alpha-D-glucose; UDP-2-acetamido-2,6-dideoxy-beta-L-mannose; UDP-2-acetamido-2,6-dideoxy-beta-L-glucose; UDP-2-acetamido-2,6-dideoxy-alpha-D-galactose; UDP-2-acetamido-2,6-dideoxy-alpha-D-glucose; UDP-2,6-dideoxy-2-acetamidino-beta-L-galactose; UDP-4-amino-4,6-dideoxy-N-acetyl-beta-L-idosamine; GDP-N-formyl-alpha-D-perosamine; UDP-2-acetamido-4-amino-2,4,6-trideoxy-D-galactose; UDP-2-acetamido-2-deoxy-L-altruronic acid

The pathway described above: O-Antigen nucleotide sugar biosynthesis - Neisseria mucosa FDAARGOS_260
KEGG pathway nsi00541
Class: Metabolism > Glycan biosynthesis and metabolism

The O-antigen is a repetitive glycan polymer with a repeat unit of two to six sugar residues, and comprises the outermost and immunogenic domain of the lipopolysaccharide (map00540). Most of the sugar residues are derived from nucleotide sugars and the genes for their biosynthesis seem to be well conserved among Gram-negative bacterial species. They include UDP-sugars synthesized from Glc-1P via UDP-Glc or from GlcNAc-1P via UDP-GlcNAc, GDP-sugars synthesized from Fru-6P via GDP-Man, and dTDP-sugars and CDP-sugars synthesized from Glc-1P via dTDP-Glc and CDP-Glc, respectively. CMP-sugars are also synthesized from UDP-GlcNAc. The O-antigen nucleotide sugar biosynthesis genes often form gene clusters with glycosyltransferase genes and other processing genes such as for translocation and polymerization.

[Modules complete in this genome]
  CMP-KDO biosynthesis, ribulose-5P => CMP-KDO (M00063)
  ADP-LDmanHep biosynthesis, sedoheptulose-7P => ADP-LDmanHep (M00064)
  dTDP-L-Rha biosynthesis, Glc-1P => dTDP-L-Rha (M00793)

[Related pathways]
  Amino sugar and nucleotide sugar metabolism
